Organism: Parathermosynechococcus lividus PCC 6715. Proteins placed by automatic annotation (unreviewed entries).

Sub-pathway: formate from pyruvate
Step 1 of 1: formate C-acetyltransferase (EC 2.3.1.54). Genes: BRW62_04275 (A0A2D2Q0V4)
  formate + acetyl-CoA = pyruvate + CoA [RHEA:11844]

Pathway: pyruvate fermentation (fermentation) in Parathermosynechococcus lividus PCC 6715.
